Polypeptide chain elongation in Microlunatus soli

Class: Protein biosynthesis. Proteins placed by automatic annotation (unreviewed entries).

Other members. Genes: efp (SAMN04489812_5999, A0A1H2AJP5)
